RGS11: predicted functional interactions
Reactome functional interaction network. Organism: Homo sapiens.

- RGS11 has a predicted functional interaction (classifier score) with GNB5 (0.91), RGS6 (0.90), RGS7 (0.93), RGS7BP (0.88), RGS8 (0.89).